Organism: Microvirgula aerodenitrificans BE2.4, genome GCF_003051865.1 (Betaproteobacteria); 6 of 7 orthologous groups of one pathway present.

- SsuD, Pyrimidine monooxygenase RutA (COG2141; EC 1.14.99.46): DAI18_RS05980 (WP_107888922.1, 451 aa), DAI18_RS09365 (WP_107889276.1, 382 aa), DAI18_RS11465 (WP_107889471.1, 378 aa)
- PncA, Ureidoacrylate amidohydrolase (COG1335; EC 3.5.1.110): DAI18_RS14565 (WP_107889764.1, 180 aa), DAI18_RS20085 (WP_084300104.1, 309 aa)
- RidA, Enamine deaminase RidA (COG0251; EC 3.5.99.10): DAI18_RS00765 (WP_028498198.1, 115 aa), DAI18_RS01430 (WP_028498350.1, 126 aa), DAI18_RS02120 (WP_107888648.1, 143 aa), DAI18_RS10885 (WP_234412934.1, 182 aa), DAI18_RS13250 (WP_028498953.1, 423 aa), DAI18_RS18620 (WP_028499785.1, 127 aa)
- NfnB, Malonic semialdehyde reductase (COG0778; EC 1.1.1.298): DAI18_RS01080 (WP_028499877.1, 227 aa), DAI18_RS08100 (WP_107889105.1, 217 aa), DAI18_RS17075 (WP_107890014.1, 195 aa)
- RutF, NADH-flavin reductase (COG1853; EC 1.5.1.42): DAI18_RS06785 (WP_028500248.1, 178 aa)
- UraA, Xanthine/uracil permease (COG2233): DAI18_RS09590 (WP_028500117.1, 413 aa)
Not found in this genome: YdfG (COG4221)

Pathway or system: Pyrimidine degradation.
